Two-component system - Achromobacter xylosoxidans A8
KEGG pathway axy02020
Organism: Achromobacter xylosoxidans A8 (Prokaryotes > Bacteria > Betaproteobacteria > Achromobacter)
The steps and any description are KEGG's general ones. This genome's genes are matched to them by orthology.
Class: Environmental Information Processing > Signal transduction

## Interactions and regulation (reference wiring, genes placed by orthology)
* Key: -> activation, -| inhibition, => induced expression, =| repressed expression, --- binding, -+- dissociation, ..> indirect effect, -/- lost interaction, ... state change.
* Orthophosphate is linked to phoR (relation type not given)
* phoR -> phoB (phosphorylation)
* Nitrate/Nitrite is linked to AXYL_02966 [narX] (relation type not given)
* AXYL_02966 [narX] -> AXYL_02967 [narL] (phosphorylation)
* AXYL_02967 [narL] =| AXYL_01146 [frdA]; AXYL_01143 [frdB]; AXYL_01144 [frdC]; AXYL_01145 [frdD]
* AXYL_02967 [narL] => AXYL_02958 [narG]; narH; narJ; narI
* Potassium cation is linked to AXYL_00985 [envZ]/AXYL_01481 [envZ] (relation type not given)
* AXYL_00985 [envZ]/AXYL_01481 [envZ] -> ompR1/ompR2 (phosphorylation)
* AXYL_03931 [cpxR] => mucD1/mucD2
* D-Glucose is linked to AXYL_01043 [rcsC]/AXYL_01045 [rcsC]/AXYL_06040 [rcsC] (relation type not given)
* Copper is linked to AXYL_00493 [cusS] group (AXYL_00493 [cusS], AXYL_01120 [cusS], AXYL_04681 [cusS], AXYL_05743 [cusS], AXYL_06102 [cusS]) (relation type not given)
* AXYL_00493 [cusS] group -> irlR1 group (irlR1, irlR2, irlR3, irlR4, irlR5, irlR6) (phosphorylation)
* irlR1 group => AXYL_01137 [cusC]; AXYL_01138 [cusB]; cusA
* AXYL_06025 [evgS]/AXYL_06026 [evgS] -> AXYL_06024 [evgA] (phosphorylation)
* L-Noradrenaline/L-Adrenaline -> AXYL_03153 [qseC]
* AXYL_03153 [qseC] -> qseB2 (phosphorylation)
* qseB2 => fliC; fliA; motA/AXYL_03595 [motA]; AXYL_02731 [flhD]; AXYL_02732 [flhC]
* Potassium cation -> kdpD
* kdpD -> AXYL_01190 [kdpE] (phosphorylation)
* AXYL_01190 [kdpE] => kdpA; kdpB; kdpC
* AXYL_00617 [tctE] group (AXYL_00617 [tctE], AXYL_00751 [tctE], AXYL_01378 [tctE], AXYL_06506 [tctE]) -> tctD1 group (tctD1, tctD2, tctD4, AXYL_00618 [tctD]) (phosphorylation)
* tctD1 group => AXYL_00753 [tctA] group (AXYL_00753 [tctA], AXYL_00759 [tctA], AXYL_03205 [tctA], AXYL_04683 [tctA], AXYL_06503 [tctA]); AXYL_00752 [tctB] group (AXYL_00752 [tctB], AXYL_00760 [tctB], AXYL_03204 [tctB], AXYL_06504 [tctB]); AXYL_01020 [tctC]/AXYL_02983 [tctC]/AXYL_06505 [tctC]
* glnD -> glnB2
* glnB2 -> AXYL_03346 [glnL]
* AXYL_03346 [glnL] -> ntrC (phosphorylation)
* ntrC => AXYL_06484 [glnA]
* Nitrogen is linked to AXYL_03346 [glnL] and AXYL_06083 [ntrY] (relation type not given)
* AXYL_06083 [ntrY] -> AXYL_06082 [ntrX] (phosphorylation)
* atoC => AXYL_05948 [atoE]; atoB2 group (atoB2, atoB3, atoB4, AXYL_00113 [ACAT], AXYL_04497 [ACAT], AXYL_04766 [ACAT], AXYL_05396 [ACAT], AXYL_06721 [ACAT])
* Succinate/(S)-Malate/L-Aspartate is linked to dctB (relation type not given)
* dctB -> dctD (phosphorylation)
* dctD => AXYL_02103 [dctA]
* rpoN1/rpoN2 => AXYL_02161 [pilA]
* L-Noradrenaline/L-Adrenaline is linked to AXYL_03153 [qseC] (relation type not given)
* the complex of AXYL_02736 [cheA] + cheM5 group (cheM5, cheM1, cheM2, cheM3, cheM4, tsr1, tsr2, AXYL_02869 [aer], AXYL_00821 [mcp], AXYL_01186 [mcp], AXYL_02245 [mcp], AXYL_02743 [mcp], AXYL_03351 [mcp], AXYL_04138 [mcp], AXYL_04847 [mcp]) + AXYL_02737 [cheW] -> cheY/AXYL_02735 [cheY]; cheB1 (phosphorylation)
* cheB1 -| cheM5 group (demethylation)
* AXYL_02739 [cheR] -> cheM5 group (methylation)
* Colistin (INN)/Polymyxin B (INN) is linked to AXYL_03210 [parS]/AXYL_03323 [parS] (relation type not given)
* AXYL_03210 [parS]/AXYL_03323 [parS] -> AXYL_03324 [parR] (phosphorylation)
* AXYL_03324 [parR] => amrA; amrB
* the complex of AXYL_03678 [wspA] + AXYL_03677 [wspB]/AXYL_03675 [wspD] + cheA2 -> AXYL_03672 [wspR]; cheB2 (phosphorylation)
* cheB2 -| AXYL_03678 [wspA] (demethylation)
* AXYL_03672 [wspR] is linked to 3',5'-Cyclic diGMP (relation type not given)
* AXYL_03676 [wspC] -> AXYL_03678 [wspA] (methylation)
* AXYL_05285 [regB] -> AXYL_05286 [regA] (phosphorylation)
* AXYL_05286 [regA] => AXYL_00766 [CYC]; petA; AXYL_00169 [CYTB]; AXYL_00168 [CYC1]; ccoN; ccoO; AXYL_04361 [ccoQ]; ccoP; cydA/AXYL_00980 [cydA]/AXYL_05669 [cydA]; cydB1/cydB2/AXYL_00981 [cydB]; AXYL_06132 [cydX]
* flgM -| fliA

## Genes
* phoR (AXYL_00495): phosphate regulon sensor kinase PhoR [K07636; EC 2.7.13.3]
* phoB (AXYL_00496): phosphate regulon transcriptional regulatory protein PhoB [K07657]
* AXYL_03906: hypothetical protein [K01113; EC 3.1.3.1]
* pstS (AXYL_04973): phosphate ABC transporter, phosphate-binding protein PstS [K02040]
* AXYL_00985: HAMP domain protein 3 [K07638; EC 2.7.13.3]
* AXYL_01481: RisS protein [K07638; EC 2.7.13.3]
* ompR1 (AXYL_00984): transcriptional regulatory protein OmpR 1 [K07659]
* ompR2 (AXYL_01482): transcriptional regulatory protein OmpR 2 [K07659]
* AXYL_03931: transcriptional regulatory protein CpxR [K07662]
* mucD1 (AXYL_01554): serine protease MucD 1 [K04771; EC 3.4.21.107]
* mucD2 (AXYL_01780): serine protease MucD 2 [K04771; EC 3.4.21.107]
* AXYL_00554: efflux transporter, RND family, MFP subunit 1 [K07799]
* AXYL_02939: efflux transporter, RND family, MFP subunit 6 [K07799]
* AXYL_00555: multidrug resistance protein MdtB 1 [K07788]
* AXYL_02938: multidrug resistance protein MdtB 2 [K07788]
* AXYL_00556: multidrug resistance protein MdtC 1 [K07789]
* AXYL_02937: multidrug resistance protein MdtC 2 [K07789]
* AXYL_00493: heavy metal sensor kinase family protein 1 [K07644; EC 2.7.13.3]
* AXYL_01120: sensor kinase CusS [K07644; EC 2.7.13.3]
* AXYL_04681: heavy metal sensor kinase family protein 2 [K07644; EC 2.7.13.3]
* AXYL_05743: heavy metal sensor kinase family protein 3 [K07644; EC 2.7.13.3]
* AXYL_06102: heavy metal sensor kinase family protein 4 [K07644; EC 2.7.13.3]
* irlR1 (AXYL_00494): transcriptional activator protein IrlR 1 [K07665]
* irlR2 (AXYL_01121): transcriptional activator protein IrlR 2 [K07665]
* irlR3 (AXYL_04252): transcriptional activator protein IrlR 3 [K07665]
* irlR4 (AXYL_04680): transcriptional activator protein IrlR 4 [K07665]
* irlR5 (AXYL_05742): transcriptional activator protein IrlR 5 [K07665]
* irlR6 (AXYL_06101): transcriptional activator protein IrlR 6 [K07665]
* AXYL_01137: heavy metal RND efflux outer membrane protein, CzcC family [K07796]
* AXYL_01138: efflux transporter, RND family, MFP subunit 3 [K07798]
* cusA (AXYL_01139): cation efflux system protein CusA [K07787]
* AXYL_03153: HAMP domain protein 10 [K07645; EC 2.7.13.3]
* qseB2 (AXYL_03152): transcriptional regulatory protein QseB 2 [K07666]
* AXYL_02731: flagellar transcriptional activator FlhD family protein [K02403]
* AXYL_02732: flagellar transcriptional activator FlhC [K02402]
* fliC (AXYL_02729): flagellin [K02406]
* fliA (AXYL_02730): RNA polymerase sigma factor for flagellar operon [K02405]
* motA (AXYL_02733): chemotaxis protein MotA [K02556]
* AXYL_03595: MotA/TolQ/ExbB proton channel family protein 2 [K02556]
* kdpD (AXYL_01191): sensor protein KdpD [K07646; EC 2.7.13.3]
* AXYL_01190: KDP operon transcriptional regulatory protein KdpE [K07667]
* kdpA (AXYL_01194): K+-transporting ATPase, A subunit [K01546]
* kdpB (AXYL_01193): K+-transporting ATPase, B subunit [K01547; EC 7.2.2.6]
* kdpC (AXYL_01192): K+-transporting ATPase, C subunit [K01548]
* AXYL_00617: HAMP domain protein 2 [K07649; EC 2.7.13.3]
* AXYL_00751: His Kinase A phosphoacceptor domain protein 2 [K07649; EC 2.7.13.3]
* AXYL_01378: HAMP domain protein 5 [K07649; EC 2.7.13.3]
* AXYL_06506: His Kinase A phosphoacceptor domain protein 14 [K07649; EC 2.7.13.3]
* AXYL_00618: response regulator 1 [K07774]
* tctD1 (AXYL_00750): transcriptional regulatory protein TctD 1 [K07774]
* tctD2 (AXYL_01379): transcriptional regulatory protein TctD 2 [K07774]
* tctD4 (AXYL_06507): transcriptional regulatory protein TctD 4 [K07774]
* AXYL_00753: hypothetical protein [K07793]
* AXYL_00759: hypothetical protein [K07793]
* AXYL_03205: hypothetical protein [K07793]
* AXYL_04683: hypothetical protein [K07793]
* AXYL_06503: hypothetical protein [K07793]
* AXYL_00752: hypothetical protein [K07794]
* AXYL_00760: hypothetical protein [K07794]
* AXYL_03204: hypothetical protein [K07794]
* AXYL_06504: inner membrane protein 2 [K07794]
* AXYL_01020: extra-cytoplasmic solute receptor family protein 20 [K07795]
* AXYL_02983: extra-cytoplasmic solute receptor family protein 60 [K07795]
* AXYL_06505: extra-cytoplasmic solute receptor family protein 181 [K07795]
* AXYL_00223: cytochrome oxidase assembly family protein [K02259; EC 1.17.99.9]
* dnaA (AXYL_00001): chromosomal replication initiation protein [K02313]
* dltA (AXYL_00634): D-alanyl-poly(phosphoribitol) synthetase [K03367; EC 6.1.1.13]
* AXYL_00633: MBOAT family protein [K03739]
* acpP1 (AXYL_00630): acyl carrier protein 1 [K14188; EC 6.1.1.13]
* dltD (AXYL_00631): poly(glycerophosphate chain) D-alanine transfer protein [K03740]
* AXYL_05098: DltD C-terminal domain protein [K03740]
* AXYL_03210: HAMP domain protein 11 [K18072; EC 2.7.13.3]
* AXYL_03323: HAMP domain protein 12 [K18072; EC 2.7.13.3]
* AXYL_03324: response regulator 10 [K18073]
* amrA (AXYL_01446): membrane fusion protein AmrA [K18094]
* amrB (AXYL_01445): multidrug efflux protein [K18095]
* AXYL_03093: HpcH/HpaI aldolase/citrate lyase family protein 2 [K01644; EC 4.1.3.34]
* AXYL_03279: HpcH/HpaI aldolase/citrate lyase family protein 3 [K01644; EC 4.1.3.34]
* AXYL_04960: citrate lyase beta subunit-like protein [K01644; EC 4.1.3.34]
* citE (AXYL_06227): citryl-CoA lyase [K01644; EC 4.1.3.34]
* AXYL_02966: HAMP domain protein 9 [K07673; EC 2.7.13.3]
* AXYL_02967: transcriptional regulatory protein DegU [K07684]
* AXYL_02958: nitrate reductase, alpha subunit [K00370; EC 1.7.5.1, 1.7.99.-]
* narH (AXYL_02959): nitrate reductase, beta subunit [K00371; EC 1.7.5.1, 1.7.99.-]
* narI (AXYL_02961): respiratory nitrate reductase, gamma subunit [K00374; EC 1.7.5.1, 1.7.99.-]
* narJ (AXYL_02960): nitrate reductase molybdenum cofactor assembly chaperone [K00373]
* AXYL_01146: fumarate reductase/succinate dehydrogenase flavoprotein C-terminal domain protein [K00244; EC 1.3.5.1]
* AXYL_01143: succinate dehydrogenase and fumarate reductase iron-sulfur family protein [K00245; EC 1.3.5.1]
* AXYL_01144: putative membrane protein 13 [K00246]
* AXYL_01145: succinate dehydrogenase, cytochrome b subunit [K00247]
* AXYL_06020: periplasmic sensor signal transduction histidine kinase 3 [K07675; EC 2.7.13.3]
* AXYL_01043: His Kinase A phosphoacceptor domain protein 3 [K07677; EC 2.7.13.3]
* AXYL_01045: His Kinase A phosphoacceptor domain protein 4 [K07677; EC 2.7.13.3]
* AXYL_06040: sensory box protein 11 [K07677; EC 2.7.13.3]
* AXYL_02261: response regulator 5 [K07687]
* rcsB (AXYL_05372): capsular synthesis regulator component B [K07687]
* AXYL_06039: response regulator 19 [K07687]
* AXYL_06025: His Kinase A phosphoacceptor domain protein 11 [K07679; EC 2.7.13.3]
* AXYL_06026: His Kinase A phosphoacceptor domain protein 12 [K07679; EC 2.7.13.3]
* AXYL_06024: bacterial regulatory protein, LuxR family protein 12 [K07690]
* ampC (AXYL_04303): beta-lactamase [K01467; EC 3.5.2.6]
* AXYL_05492: spore Coat Protein U domain protein 1 [K27078]
* AXYL_05495: spore Coat Protein U domain protein 2 [K27078]
* AXYL_05493: P pilus assembly protein chaperone PapD-like protein [K07346]
* lpfB (AXYL_06028): chaperone protein LpfB [K07346]
* AXYL_05494: fimbrial usher family protein 2 [K07347]
* lpfC (AXYL_06029): outer membrane usher protein LpfC [K07347]
* AXYL_06034: fimbrial usher family protein 3 [K07347]
* AXYL_02202: integral membrane protein 3 [K02651]
* AXYL_04455: Flp/Fap pilin component family protein [K02651]
* cpaB1 (AXYL_02206): Flp pilus assembly protein CpaB 1 [K02279]
* cpaB2 (AXYL_04451): Flp pilus assembly protein CpaB 2 [K02279]
* AXYL_02207: bacterial type II and III secretion system family protein 1 [K02280]
* AXYL_04450: bacterial type II and III secretion system family protein 2 [K02280]
* cpaE (AXYL_04449): pilus assembly protein CpaE [K02282]
* AXYL_02208: type II secretion system protein E [K02283; EC 7.4.2.8]
* AXYL_04448: CpaF domain protein [K02283; EC 7.4.2.8]
* AXYL_02209: bacterial type II secretion system protein F domain protein 1 [K12510]
* AXYL_04447: bacterial type II secretion system protein F domain protein 4 [K12510]
* AXYL_02210: bacterial type II secretion system protein F domain protein 2 [K12511]
* AXYL_04446: bacterial type II secretion system protein F domain protein 3 [K12511]
* AXYL_04445: tetratricopeptide repeat family protein 9 [K27079]
* AXYL_04443: hypothetical protein [K27080]
* glnD (AXYL_02799): protein-P-II uridylyltransferase [K00990; EC 2.7.7.59]
* glnB2 (AXYL_02657): nitrogen regulatory protein P-II 2 [K04751]
* AXYL_03346: His Kinase A phosphoacceptor domain protein 8 [K07708; EC 2.7.13.3]
* ntrC (AXYL_03345): nitrogen regulation protein NR(I) [K07712]
* AXYL_06484: glutamine synthetase, catalytic domain protein [K01915; EC 6.3.1.2]
* AXYL_06083: HAMP domain protein 17 [K13598; EC 2.7.13.3]
* AXYL_06082: response regulator 20 [K13599]
* atoC (AXYL_01756): acetoacetate metabolism regulatory protein AtoC [K07714]
* AXYL_05948: short-chain fatty acids transporter [K02106]
* AXYL_00113: acetyl-CoA acetyltransferase family protein 1 [K00626; EC 2.3.1.9]
* atoB2 (AXYL_04415): acetyl-CoA acetyltransferase 2 [K00626; EC 2.3.1.9]
* AXYL_04497: acetyl-CoA acetyltransferase family protein 4 [K00626; EC 2.3.1.9]
* AXYL_04766: acetyl-CoA acetyltransferase family protein 6 [K00626; EC 2.3.1.9]
* atoB3 (AXYL_04779): acetyl-CoA acetyltransferase 3 [K00626; EC 2.3.1.9]
* atoB4 (AXYL_04933): acetyl-CoA acetyltransferase 4 [K00626; EC 2.3.1.9]
* AXYL_05396: acetyl-CoA acetyltransferase family protein 7 [K00626; EC 2.3.1.9]
* AXYL_06721: thiolase family protein [K00626; EC 2.3.1.9]
* dctB (AXYL_02102): C4-dicarboxylate transport sensor protein DctB [K10125; EC 2.7.13.3]
* dctD (AXYL_02101): C4-dicarboxylate transport transcriptional regulatory protein DctD [K10126]
* AXYL_02103: C4-dicarboxylate transport protein [K11103]
* rpoN1 (AXYL_00140): RNA polymerase sigma-54 factor 1 [K03092]
* rpoN2 (AXYL_03266): RNA polymerase sigma-54 factor 2 [K03092]
* AXYL_02161: prepilin-type N-terminal cleavage/methylation domain protein 1 [K02650]
* AXYL_02739: chemotaxis protein methyltransferase [K00575; EC 2.1.1.80]
* AXYL_00821: methyl-accepting chemotaxis protein signaling domain protein 1 [K03406]
* AXYL_01186: HAMP domain protein 4 [K03406]
* AXYL_02245: methyl-accepting chemotaxis protein signaling domain protein 2 [K03406]
* AXYL_02743: methyl-accepting chemotaxis protein signaling domain protein 3 [K03406]
* AXYL_03351: methyl-accepting chemotaxis protein signaling domain protein 4 [K03406]
* AXYL_04138: HAMP domain protein 15 [K03406]
* AXYL_04847: sensory box protein 9 [K03406]
* cheM1 (AXYL_02738): methyl-accepting chemotaxis protein II 1 [K05874]
* cheM2 (AXYL_02761): methyl-accepting chemotaxis protein II 2 [K05874]
* cheM3 (AXYL_02762): methyl-accepting chemotaxis protein II 3 [K05874]
* cheM4 (AXYL_02764): methyl-accepting chemotaxis protein II 4 [K05874]
* tsr1 (AXYL_03841): methyl-accepting chemotaxis protein I 1 [K05874]
* tsr2 (AXYL_04983): methyl-accepting chemotaxis protein I 2 [K05874]
* cheM5 (AXYL_02765): methyl-accepting chemotaxis protein II 5 [K03776]
* AXYL_02869: sensory box protein 5 [K03776]
* AXYL_02737: chemotaxis protein CheW [K03408]
* AXYL_02736: chemotaxis protein CheA [K03407; EC 2.7.13.3]
* AXYL_02735: response regulator 6 [K03413]
* cheY (AXYL_02741): chemotaxis regulatory protein CheY [K03413]
* cheB1 (AXYL_02740): chemotaxis-specific methylesterase 1 [K03412; EC 3.1.1.61, 3.5.1.44]
* AXYL_03676: CheR methyltransferase, all-alpha domain protein [K13486]
* AXYL_03678: HAMP domain protein 13 [K13487]
* AXYL_03677: cheW-like domain protein 2 [K13488]
* AXYL_03675: cheW-like domain protein 1 [K13489]
* cheA2 (AXYL_03674): CheA signal transduction histidine kinase 2 [K13490]
* cheB2 (AXYL_03673): chemotaxis-specific methylesterase 2 [K13491; EC 3.1.1.61]
* AXYL_03672: response regulator receiver modulated diguanylate cyclase [K11444; EC 2.7.7.65]
* AXYL_01987: TRAP transporter solute receptor, DctP family protein 1 [K11688]
* AXYL_02026: TRAP transporter solute receptor, DctP family protein 2 [K11688]
* AXYL_02240: Tat pathway signal sequence domain protein 10 [K11688]
* AXYL_02248: TRAP transporter solute receptor, DctP family protein 3 [K11688]
* AXYL_02472: Tat pathway signal sequence domain protein 12 [K11688]
* AXYL_03096: TRAP transporter solute receptor, DctP family protein 4 [K11688]
* AXYL_03374: bacterial extracellular solute-binding protein, family 7 family protein 1 [K11688]
* AXYL_03389: bacterial extracellular solute-binding protein, family 7 family protein 2 [K11688]
* AXYL_03625: bacterial extracellular solute-binding protein, family 7 family protein 3 [K11688]
* AXYL_03848: TRAP transporter solute receptor, DctP family protein 5 [K11688]
* AXYL_03866: TRAP transporter solute receptor, DctP family protein 6 [K11688]
* AXYL_04311: TRAP transporter solute receptor, DctP family protein 7 [K11688]
* AXYL_04616: bacterial extracellular solute-binding protein, family 7 family protein 4 [K11688]
* AXYL_05028: bacterial extracellular solute-binding protein, family 7 family protein 5 [K11688]
* AXYL_05552: TRAP transporter solute receptor, DctP family protein 8 [K11688]
* AXYL_01986: tripartite ATP-independent periplasmic transporter, DctQ component family protein 1 [K11689]
* AXYL_02024: tripartite ATP-independent periplasmic transporter, DctQ component family protein 2 [K11689]
* AXYL_02250: tripartite ATP-independent periplasmic transporter, DctQ component family protein 3 [K11689]
* AXYL_02479: tripartite ATP-independent periplasmic transporter, DctQ component family protein 4 [K11689]
* AXYL_03095: TRAP dicarboxylate transporter, DctQ subunit [K11689]
* AXYL_03375: tripartite ATP-independent periplasmic transporter, DctQ component family protein 5 [K11689]
* AXYL_03388: tripartite ATP-independent periplasmic transporter, DctQ component family protein 6 [K11689]
* AXYL_03624: tripartite ATP-independent periplasmic transporter, DctQ component family protein 7 [K11689]
* AXYL_03846: tripartite ATP-independent periplasmic transporter, DctQ component family protein 8 [K11689]
* AXYL_04310: tripartite ATP-independent periplasmic transporter, DctQ component family protein 10 [K11689]
* AXYL_04617: tripartite ATP-independent periplasmic transporter, DctQ component family protein 11 [K11689]
* AXYL_05551: tripartite ATP-independent periplasmic transporter, DctQ component family protein 12 [K11689]
* AXYL_01985: TRAP transporter, DctM subunit 1 [K11690]
* AXYL_02025: TRAP transporter, DctM subunit 2 [K11690]
* AXYL_02249: TRAP transporter, DctM subunit 3 [K11690]
* AXYL_02480: TRAP transporter, DctM subunit 4 [K11690]
* AXYL_03094: TRAP transporter, DctM subunit 5 [K11690]
* AXYL_03376: TRAP transporter, DctM subunit 6 [K11690]
* AXYL_03387: TRAP transporter, DctM subunit 7 [K11690]
* AXYL_03623: DctM-like transporter family protein [K11690]
* AXYL_03847: TRAP transporter, DctM subunit 8 [K11690]
* AXYL_04309: TRAP transporter, DctM subunit 9 [K11690]
* AXYL_04618: TRAP transporter, DctM subunit 10 [K11690]
* AXYL_05550: TRAP transporter, DctM subunit 11 [K11690]
* AXYL_03867: tripartite ATP-independent periplasmic transporter, DctQ component family protein 9 [K21393]
* AXYL_02440: molybdopterin dinucleotide binding domain protein [K08357]
* AXYL_02438: sulfur reductase FeS subunit [K08358]
* ttrC (AXYL_02439): tetrathionate reductase complex subunit C [K08359]
* fixJ2 (AXYL_03032): transcriptional regulatory protein FixJ 2 [K14987]
* AXYL_00009: glutamate/aspartate transport ATP-binding protein GltL 1 [K10004; EC 7.4.2.1]
* AXYL_00034: glutamate/aspartate transport ATP-binding protein GltL 2 [K10004; EC 7.4.2.1]
* AXYL_03860: glutamate/aspartate transport ATP-binding protein GltL 3 [K10004; EC 7.4.2.1]
* AXYL_00008: amino ABC transporter, permease protein, 3-TM region, His/Glu/Gln/Arg/opine family domain protein 2 [K10002]
* AXYL_00033: amino ABC transporter, permease protein, 3-TM region, His/Glu/Gln/Arg/opine family domain protein 4 [K10002]
* AXYL_03861: amino ABC transporter, permease protein, 3-TM region, His/Glu/Gln/Arg/opine family domain protein 12 [K10002]
* AXYL_00007: amino ABC transporter, permease protein, 3-TM region, His/Glu/Gln/Arg/opine family domain protein 1 [K10003]
* AXYL_00032: amino ABC transporter, permease protein, 3-TM region, His/Glu/Gln/Arg/opine family domain protein 3 [K10003]
* AXYL_03862: amino ABC transporter, permease protein, 3-TM region, His/Glu/Gln/Arg/opine family domain protein 13 [K10003]
* AXYL_00006: glutamate/aspartate periplasmic-binding protein 1 [K10001]
* AXYL_00031: bacterial extracellular solute-binding protein, family 3 family protein 2 [K10001]
* AXYL_03863: glutamate/aspartate periplasmic-binding protein 2 [K10001]
* AXYL_00247: cyclic nucleotide-binding domain protein 1 [K10914]
* AXYL_02384: cyclic nucleotide-binding domain protein 3 [K10914]
* AXYL_04938: cyclic nucleotide-binding domain protein 4 [K10914]
* AXYL_06188: cyclic nucleotide-binding domain protein 6 [K10914]
* AXYL_02489: enoyl-CoA hydratase/isomerase family protein 8 [K13816]
* AXYL_05285: His Kinase A phosphoacceptor domain protein 10 [K15011; EC 2.7.13.3]
* AXYL_05286: response regulator 15 [K15012]
* petA (AXYL_00170): ubiquinol-cytochrome c reductase, iron-sulfur subunit [K00411; EC 7.1.1.8]
* AXYL_00169: cytochrome b [K00412]
* AXYL_00168: cytochrome c1 family protein [K00413]
* AXYL_00766: cytochrome c-551 [K08738]
* ccoN (AXYL_04363): cytochrome c oxidase, cbb3-type, subunit I [K00404; EC 7.1.1.9]
* ccoO (AXYL_04362): cytochrome c oxidase, cbb3-type, subunit II [K00405]
* AXYL_04361: cytochrome c oxidase subunit [K00407]
* ccoP (AXYL_04360): cytochrome c oxidase, cbb3-type, subunit III [K00406]
* AXYL_00980: bacterial cytochrome ubiquinol oxidase family protein [K00425; EC 7.1.1.7]
* AXYL_05669: cytochrome bd ubiquinol oxidase, subunit I [K00425; EC 7.1.1.7]
* cydA (AXYL_06134): cytochrome D ubiquinol oxidase subunit 1 [K00425; EC 7.1.1.7]
* AXYL_00981: cytochrome oxidase subunit II family protein [K00426; EC 7.1.1.7]
* cydB1 (AXYL_05670): cytochrome d ubiquinol oxidase, subunit II 1 [K00426; EC 7.1.1.7]
* cydB2 (AXYL_06133): cytochrome d ubiquinol oxidase, subunit II 2 [K00426; EC 7.1.1.7]
* AXYL_06132: cyd operon protein YbgT [K00424; EC 7.1.1.7]
* AXYL_00503: type I secretion outer membrane protein, TolC family protein 1 [K12340]
* AXYL_04929: type I secretion outer membrane protein, TolC family protein 3 [K12340]
* AXYL_05853: outer membrane efflux family protein [K12340]
* AXYL_00238: polysaccharide biosynthesis/export family protein [K01991]
* AXYL_04478: EPS I polysaccharide export outer membrane protein EpsA [K01991]
* ptpA (AXYL_03965): low molecular weight protein-tyrosine-phosphatase PtpA [K25307; EC 3.1.3.48]
* epsB (AXYL_04477): tyrosine-protein kinase EpsB [K16692; EC 2.7.10.3]
* AXYL_01690: UDP-N-acetylglucosamine 2-epimerase 1 [K01791; EC 5.1.3.14]
* AXYL_00419: RNA polymerase sigma factor, sigma-70 family protein 2 [K23514]
* AXYL_00490: RNA polymerase sigma factor [K23514]
* AXYL_01323: RNA polymerase sigma factor FecI 2 [K23514]
* AXYL_01357: RNA polymerase, sigma-24 subunit, ECF subfamily 1 [K23514]
* AXYL_01649: RNA polymerase sigma factor FecI 4 [K23514]
* AXYL_02541: RNA polymerase sigma factor FecI 5 [K23514]
* AXYL_03727: RNA polymerase sigma factor FecI 8 [K23514]
* AXYL_03842: RNA polymerase sigma factor FecI 9 [K23514]
* AXYL_04747: RNA polymerase sigma factor FecI 10 [K23514]
* AXYL_04750: RNA polymerase, sigma-24 subunit, ECF subfamily 2 [K23514]
* AXYL_04764: RNA polymerase sigma factor FecI 11 [K23514]
* AXYL_04921: RNA polymerase sigma factor FecI 12 [K23514]
* AXYL_05257: RNA polymerase sigma factor FecI 13 [K23514]
* AXYL_05329: RNA polymerase sigma factor FecI 14 [K23514]
* AXYL_05944: RNA polymerase sigma factor FecI 17 [K23514]
* AXYL_00101: FecR family protein 1 [K07165]
* AXYL_00418: FecR family protein 2 [K07165]
* AXYL_00489: FecR family protein 3 [K07165]
* AXYL_00850: FecR family protein 4 [K07165]
* AXYL_01324: FecR family protein 5 [K07165]
* AXYL_01356: FecR family protein 6 [K07165]
* AXYL_01359: FecR family protein 7 [K07165]
* AXYL_01650: FecR family protein 8 [K07165]
* AXYL_02540: FecR family protein 9 [K07165]
* AXYL_02543: FecR family protein 10 [K07165]
* AXYL_02945: FecR family protein 11 [K07165]
* AXYL_03142: Tat pathway signal sequence domain protein 16 [K07165]
* AXYL_03158: FecR family protein 12 [K07165]
* AXYL_03726: FecR family protein 13 [K07165]
* AXYL_03843: FecR family protein 14 [K07165]
* AXYL_04072: FecR family protein 15 [K07165]
* AXYL_04149: FecR family protein 16 [K07165]
* AXYL_04748: FecR family protein 17 [K07165]
* AXYL_04751: FecR family protein 18 [K07165]
* AXYL_04763: FecR family protein 19 [K07165]
* AXYL_04922: FecR family protein 20 [K07165]
* AXYL_05256: FecR family protein 21 [K07165]
* AXYL_05328: FecR family protein 22 [K07165]
* AXYL_05331: FecR family protein 23 [K07165]
* AXYL_05334: FecR family protein 24 [K07165]
* AXYL_05674: FecR family protein 26 [K07165]
* AXYL_05945: FecR family protein 27 [K07165]
* AXYL_06212: FecR family protein 28 [K07165]
* AXYL_00429: His Kinase A phosphoacceptor domain protein 1 [K20975; EC 2.7.13.3]
* flgM (AXYL_02748): negative regulator of flagellin synthesis [K02398]
